Glutathione metabolism in Intestinibacter bartlettii ERR1022395
Subsystem of AGORA2 Intestinibacter bartlettii ERR1022395, a genome-scale metabolic model of Intestinibacter bartlettii ERR1022395, version 2.01. It holds 4 reactions and 7 genes.
Reactions are grouped by the subsystem they have in other AGORA2 strains.

reaction | equation | compartment | EC | gene rule | PMID
5GLUP5T1: (5-Glutamyl)-peptide:amino-acid 5-glutamyltransferase | L-3-Cyanoalanine + L-glutamate + H+ <=> gamma-Glutamyl-beta-cyanoalanine + H2O | cytoplasm | 2.3.2.2 | ERR1022395.contigs.RAST.CDS.2051 or ERR1022395.contigs.RAST.CDS.1357 or ERR1022395.contigs.RAST.CDS.2424 | -
5GLUP5T2: (5-Glutamyl)-peptide:amino-acid 5-glutamyltransferase | L-3-Cyanoalanine + L-glutamate + 2 H+ => gamma-Glutamyl-3-aminopropiononitrile + CO2 + H2O | cytoplasm | 2.3.2.2 | ERR1022395.contigs.RAST.CDS.2051 or ERR1022395.contigs.RAST.CDS.1357 or ERR1022395.contigs.RAST.CDS.2424 | -
AMPTASECG: Alanyl Aminopeptidase (Cys-Gly) | L-cysteinylglycine + H2O => L-cysteine + Glycine | cytoplasm | 3.4.11.1, 3.4.11.2, 3.4.11.23, 3.4.13.-, 3.4.13.18 | ERR1022395.contigs.RAST.CDS.1102 or ERR1022395.contigs.RAST.CDS.402 or ERR1022395.contigs.RAST.CDS.825 or ERR1022395.contigs.RAST.CDS.614 | -
GGTA: Gamma-glutamyltransferase | L-cysteinylglycine + L-glutamate => Reduced glutathione + H2O | cytoplasm | 2.3.2.2 | ERR1022395.contigs.RAST.CDS.2051 or ERR1022395.contigs.RAST.CDS.1357 or ERR1022395.contigs.RAST.CDS.2424 | -

Genes: ERR1022395.contigs.RAST.CDS.2051, ERR1022395.contigs.RAST.CDS.1357, ERR1022395.contigs.RAST.CDS.2424, ERR1022395.contigs.RAST.CDS.1102, ERR1022395.contigs.RAST.CDS.402, ERR1022395.contigs.RAST.CDS.825, ERR1022395.contigs.RAST.CDS.614